Organism: Homo sapiens
Modification: phosphorylation
Evidence: text mining, prediction, high-throughput screens or automatic expansion of pathway diagrams; not curated as such by hand; the effect may be indirect

Proteins and sites reported downstream:
- IRS1: Ser307 [REACH; PMID 28099843]

Upstream protein: CES2
Protein name: Cocaine esterase